Organism: Kitasatospora xanthocidica. Proteins placed by automatic annotation (unreviewed entries).

Sub-pathway: succinyl-CoA from propanoyl-CoA
Step 3 of 3: methylmalonyl-CoA mutase (EC 5.4.99.2). Genes: mutA (DR950_11935, A0A372ZRK9)
  (R)-methylmalonyl-CoA = succinyl-CoA [RHEA:22888]

Pathway: propanoyl-CoA degradation (metabolic intermediate metabolism) in Kitasatospora xanthocidica.
